# Purine metabolism - Defluviitoga tunisiensis
KEGG pathway dtn00230
Organism: Defluviitoga tunisiensis (Prokaryotes > Bacteria > Thermotogota > Defluviitoga)
Projected from a reference pathway through KEGG orthologs, so not all of it need apply to this organism.
Class: Metabolism > Nucleotide metabolism

## Guanine ribonucleotide biosynthesis, IMP => GDP,GTP (module M00050, complete in this genome)
Step 1: IMP => Xanthosine 5'-phosphate. IMP + NAD+ + H2O <=> Xanthosine 5'-phosphate + NADH + H+ (R01130, EC 1.1.1.205). Catalysed by IMP dehydrogenase: guaB (DTL3_1296).
Step 2: Xanthosine 5'-phosphate => GMP. ATP + Xanthosine 5'-phosphate + Ammonia <=> AMP + Diphosphate + GMP (R01230, EC 6.3.5.2). Catalysed by GMP synthase (glutamine-hydrolysing): guaA (DTL3_0934). Alternatively: ATP + Xanthosine 5'-phosphate + L-Glutamine + H2O <=> AMP + Diphosphate + GMP + L-Glutamate (R01231, EC 6.3.5.2). Catalysed by GMP synthase (glutamine-hydrolysing): guaA.
Step 3: GMP <=> GDP. ATP + GMP <=> ADP + GDP (R00332, EC 2.7.4.8). Catalysed by guanylate kinase: gmk (DTL3_0092).
Step 4: GDP <=> GTP. ATP + GDP <=> ADP + GTP (R00330, EC 2.7.4.6). Catalysed by nucleoside-diphosphate kinase: DTL3_0296.

## Adenine ribonucleotide biosynthesis, IMP => ADP,ATP (module M00049, complete in this genome)
Step 1: IMP => N6-(1,2-Dicarboxyethyl)-AMP. GTP + IMP + L-Aspartate <=> GDP + Orthophosphate + N6-(1,2-Dicarboxyethyl)-AMP (R01135, EC 6.3.4.4). Catalysed by adenylosuccinate synthase: purA (DTL3_1640).
Step 2: N6-(1,2-Dicarboxyethyl)-AMP => AMP. N6-(1,2-Dicarboxyethyl)-AMP <=> Fumarate + AMP (R01083, EC 4.3.2.2). Catalysed by adenylosuccinate lyase: purB (DTL3_0252).
Step 3: AMP <=> ADP. ATP + AMP <=> 2 ADP (R00127, EC 2.7.4.3). Catalysed by adenylate kinase: adk (DTL3_0178).
Step 4: ADP <=> ATP. ATP + NDP <=> ADP + Nucleoside triphosphate (R00331, EC 2.7.4.6). Catalysed by nucleoside-diphosphate kinase: DTL3_0296.

## De novo purine biosynthesis, PRPP + glutamine => IMP (module M00048, partly present)
Step 1: 5-Phospho-alpha-D-ribose 1-diphosphate + L-Glutamine => 5-Phosphoribosylamine. 5-Phosphoribosylamine + Diphosphate + L-Glutamate <=> L-Glutamine + 5-Phospho-alpha-D-ribose 1-diphosphate + H2O (R01072, EC 2.4.2.14). Catalysed by amidophosphoribosyltransferase: purF (DTL3_1416).
Step 2: 5-Phosphoribosylamine => 5'-Phosphoribosylglycinamide. ATP + 5-Phosphoribosylamine + Glycine <=> ADP + Orthophosphate + 5'-Phosphoribosylglycinamide (R04144, EC 6.3.4.13). Catalysed by phosphoribosylamine---glycine ligase: purD (DTL3_1420).
Step 3: 5'-Phosphoribosylglycinamide => 5'-Phosphoribosyl-N-formylglycinamide. 10-Formyltetrahydrofolate + 5'-Phosphoribosylglycinamide <=> Tetrahydrofolate + 5'-Phosphoribosyl-N-formylglycinamide (R04325, EC 2.1.2.2). Catalysed by phosphoribosylglycinamide formyltransferase 1: DTL3_1418.
Step 4: 5'-Phosphoribosyl-N-formylglycinamide => 2-(Formamido)-N1-(5'-phosphoribosyl)acetamidine. ATP + 5'-Phosphoribosyl-N-formylglycinamide + L-Glutamine + H2O <=> ADP + Orthophosphate + 2-(Formamido)-N1-(5'-phosphoribosyl)acetamidine + L-Glutamate (R04463, EC 6.3.5.3). Catalysed by phosphoribosylformylglycinamidine synthase subunit PurS: DTL3_1413; phosphoribosylformylglycinamidine synthase subunit PurQ / glutaminase: DTL3_1414; phosphoribosylformylglycinamidine synthase subunit PurL: purL (DTL3_1415).
Step 5: 2-(Formamido)-N1-(5'-phosphoribosyl)acetamidine => Aminoimidazole ribotide. ATP + 2-(Formamido)-N1-(5'-phosphoribosyl)acetamidine <=> ADP + Orthophosphate + Aminoimidazole ribotide (R04208, EC 6.3.3.1). Catalysed by phosphoribosylformylglycinamidine cyclo-ligase: DTL3_1417.
Step 6: Aminoimidazole ribotide => 5-Carboxyamino-1-(5-phospho-D-ribosyl)imidazole. Reaction R07404. No gene is listed for this step.
Step 7: 5-Carboxyamino-1-(5-phospho-D-ribosyl)imidazole <=> 1-(5-Phospho-D-ribosyl)-5-amino-4-imidazolecarboxylate (R07405, EC 5.4.99.18). Catalysed by 5-(carboxyamino)imidazole ribonucleotide mutase: DTL3_1411.
Step 8: 1-(5-Phospho-D-ribosyl)-5-amino-4-imidazolecarboxylate <=> 1-(5'-Phosphoribosyl)-5-amino-4-(N-succinocarboxamide)-imidazole. ATP + 1-(5-Phospho-D-ribosyl)-5-amino-4-imidazolecarboxylate + L-Aspartate <=> ADP + Orthophosphate + 1-(5'-Phosphoribosyl)-5-amino-4-(N-succinocarboxamide)-imidazole (R04591, EC 6.3.2.6). Catalysed by phosphoribosylaminoimidazole-succinocarboxamide synthase: purC (DTL3_1412).
Step 9: 1-(5'-Phosphoribosyl)-5-amino-4-(N-succinocarboxamide)-imidazole <=> 1-(5'-Phosphoribosyl)-5-amino-4-imidazolecarboxamide. 1-(5'-Phosphoribosyl)-5-amino-4-(N-succinocarboxamide)-imidazole <=> Fumarate + 1-(5'-Phosphoribosyl)-5-amino-4-imidazolecarboxamide (R04559, EC 4.3.2.2). Catalysed by adenylosuccinate lyase: purB.
Step 10: 1-(5'-Phosphoribosyl)-5-amino-4-imidazolecarboxamide => 1-(5'-Phosphoribosyl)-5-formamido-4-imidazolecarboxamide. 10-Formyltetrahydrofolate + 1-(5'-Phosphoribosyl)-5-amino-4-imidazolecarboxamide <=> Tetrahydrofolate + 1-(5'-Phosphoribosyl)-5-formamido-4-imidazolecarboxamide (R04560, EC 2.1.2.3). Catalysed by phosphoribosylaminoimidazolecarboxamide formyltransferase / IMP cyclohydrolase: DTL3_1237, purH (DTL3_1419).
Step 11: 1-(5'-Phosphoribosyl)-5-formamido-4-imidazolecarboxamide <=> IMP. IMP + H2O <=> 1-(5'-Phosphoribosyl)-5-formamido-4-imidazolecarboxamide (R01127, EC 3.5.4.10). Catalysed by phosphoribosylaminoimidazolecarboxamide formyltransferase / IMP cyclohydrolase: DTL3_1237, purH.

## Deoxyribonucleotide biosynthesis, ADP/GDP/CDP/UDP => dATP/dGTP/dCTP/dUTP (module M00053, partly present)
Step 1: ADP => dADP. dADP + Thioredoxin disulfide + H2O <=> Thioredoxin + ADP (R02017, EC 1.17.4.1). Catalysed by ribonucleoside-diphosphate reductase alpha chain: DTL3_1224.
Step 2: dADP <=> dATP. ATP + dADP <=> ADP + dATP (R01137, EC 2.7.4.6). Catalysed by nucleoside-diphosphate kinase: DTL3_0296.
Step 3: New starting compound: GDP => dGDP. dGDP + Thioredoxin disulfide + H2O <=> GDP + Thioredoxin (R02019, EC 1.17.4.1). Catalysed by ribonucleoside-diphosphate reductase alpha chain: DTL3_1224.
Step 4: dGDP <=> dGTP. ATP + dGDP <=> ADP + dGTP (R01857, EC 2.7.4.6). Catalysed by nucleoside-diphosphate kinase: DTL3_0296.
Step 5: New starting compound: CDP => dCDP. dCDP + Thioredoxin disulfide + H2O <=> Thioredoxin + CDP (R02024, EC 1.17.4.1). Catalysed by ribonucleoside-diphosphate reductase alpha chain: DTL3_1224.
Step 6: dCDP => dCTP. ATP + dCDP <=> ADP + dCTP (R02326, EC 2.7.4.6). Catalysed by nucleoside-diphosphate kinase: DTL3_0296.
Step 7: New starting compound: UDP => dUDP. dUDP + Thioredoxin disulfide + H2O <=> Thioredoxin + UDP (R02018, EC 1.17.4.1). Catalysed by ribonucleoside-diphosphate reductase alpha chain: DTL3_1224.
Step 8: dUDP => dUTP. ATP + dUDP <=> ADP + dUTP (R02331, EC 2.7.4.6). Catalysed by nucleoside-diphosphate kinase: DTL3_0296.

## Guanine ribonucleotide degradation, GMP => Urate (module M00959, partly present)
Step 1: GMP => Guanosine. GMP + H2O <=> Guanosine + Orthophosphate (R01227, EC 3.1.3.5). Catalysed by 5'/3'-nucleotidase: surE (DTL3_0936); 5'-nucleotidase / UDP-sugar diphosphatase: ushA1 (DTL3_0647), ushA3 (DTL3_0879).
Step 2: Guanosine <=> Guanine. Guanosine + Orthophosphate <=> Guanine + alpha-D-Ribose 1-phosphate (R02147, EC 2.4.2.1). Catalysed by purine-nucleoside phosphorylase: punA1 (DTL3_0619), punA3 (DTL3_1634).
Step 3: Guanine => Xanthine. Reaction R01676. No gene is listed for this step.
Step 4: Xanthine => Urate. Reaction R02103 or R02107. No gene is listed for this step.

## Further reactions
IMP => Inosine. IMP + H2O <=> Inosine + Orthophosphate (R01126, EC 3.1.3.5). Catalysed by 5'/3'-nucleotidase: surE; 5'-nucleotidase / UDP-sugar diphosphatase: ushA1, ushA3.
AMP => Adenosine. AMP + H2O <=> Adenosine + Orthophosphate (R00183, EC 3.1.3.5). Catalysed by 5'/3'-nucleotidase: surE; 5'-nucleotidase / UDP-sugar diphosphatase: ushA1, ushA3.
Inosine <=> Hypoxanthine. Inosine + Orthophosphate <=> Hypoxanthine + alpha-D-Ribose 1-phosphate (R01863, EC 2.4.2.1). Catalysed by purine-nucleoside phosphorylase: punA1, punA3.
D-Ribose 5-phosphate => 5-Phospho-alpha-D-ribose 1-diphosphate. ATP + D-Ribose 5-phosphate <=> AMP + 5-Phospho-alpha-D-ribose 1-diphosphate (R01049, EC 2.7.6.1). Catalysed by ribose-phosphate pyrophosphokinase: prs (DTL3_1709).
1-(5'-Phosphoribosyl)-5-amino-4-imidazolecarboxamide <=> 5-Amino-4-imidazolecarboxyamide. 1-(5'-Phosphoribosyl)-5-amino-4-imidazolecarboxamide + Diphosphate <=> 5-Amino-4-imidazolecarboxyamide + 5-Phospho-alpha-D-ribose 1-diphosphate (R04378, EC 2.4.2.7). Catalysed by adenine phosphoribosyltransferase: apt (DTL3_0518).
Hypoxanthine => IMP. IMP + Diphosphate <=> Hypoxanthine + 5-Phospho-alpha-D-ribose 1-diphosphate (R01132, EC 2.4.2.8). Catalysed by hypoxanthine phosphoribosyltransferase: DTL3_1635.
Adenine <=> Deoxyadenosine. Deoxyadenosine + Orthophosphate <=> Adenine + 2-Deoxy-D-ribose 1-phosphate (R02557, EC 2.4.2.1). Catalysed by purine-nucleoside phosphorylase: punA1, punA3.
dAMP <=> dADP. ATP + dAMP <=> ADP + dADP (R01547, EC 2.7.4.3). Catalysed by adenylate kinase: adk.
dAMP <=> Deoxyadenosine. dAMP + H2O <=> Deoxyadenosine + Orthophosphate (R02088, EC 3.1.3.5). Catalysed by 5'/3'-nucleotidase: surE; 5'-nucleotidase / UDP-sugar diphosphatase: ushA1, ushA3.
Deoxyinosine <=> Hypoxanthine. Deoxyinosine + Orthophosphate <=> Hypoxanthine + 2-Deoxy-D-ribose 1-phosphate (R02748, EC 2.4.2.1). Catalysed by purine-nucleoside phosphorylase: punA1, punA3.
AMP <=> Adenine. AMP + Diphosphate <=> Adenine + 5-Phospho-alpha-D-ribose 1-diphosphate (R00190, EC 2.4.2.7). Catalysed by adenine phosphoribosyltransferase: apt.
Adenosine <=> Adenine. Adenosine + Orthophosphate <=> Adenine + alpha-D-Ribose 1-phosphate (R01561, EC 2.4.2.1). Catalysed by purine-nucleoside phosphorylase: punA1, punA3.
Xanthine => Xanthosine 5'-phosphate. Xanthosine 5'-phosphate + Diphosphate <=> Xanthine + 5-Phospho-alpha-D-ribose 1-diphosphate (R02142, EC 2.4.2.8). Catalysed by hypoxanthine phosphoribosyltransferase: DTL3_1635.
Xanthosine 5'-phosphate => Xanthosine. Xanthosine 5'-phosphate + H2O <=> Xanthosine + Orthophosphate (R02719, EC 3.1.3.5). Catalysed by 5'/3'-nucleotidase: surE; 5'-nucleotidase / UDP-sugar diphosphatase: ushA1, ushA3.
Xanthosine <=> Xanthine. Xanthosine + Orthophosphate <=> Xanthine + alpha-D-Ribose 1-phosphate (R02297, EC 2.4.2.1). Catalysed by purine-nucleoside phosphorylase: punA1, punA3.
Carbamoyl phosphate => HCO3- + Ammonia. ATP + Ammonia + HCO3- <=> ADP + Carbamoyl phosphate + H2O (R00150, EC 2.7.2.2). Catalysed by carbamate kinase: cpkA (DTL3_0954).
ATP => AMP. ATP + H2O <=> AMP + Diphosphate (R00087, EC 3.6.1.9). Catalysed by nucleoside triphosphate diphosphatase: mazG (DTL3_0521).
ATP => dATP. ATP + Formate <=> dATP + CO2 + H2O (R11634, EC 1.1.98.6). Catalysed by ribonucleoside-triphosphate reductase (formate): DTL3_0042.
Guanine => GMP. GMP + Diphosphate <=> Guanine + 5-Phospho-alpha-D-ribose 1-diphosphate (R01229, EC 2.4.2.8). Catalysed by hypoxanthine phosphoribosyltransferase: DTL3_1635.
dGTP => dGMP. dGTP + H2O <=> dGMP + Diphosphate (R01855, EC 3.6.1.-). Catalysed by XTP/dITP diphosphohydrolase: DTL3_1368.
dGMP <=> Deoxyguanosine. dGMP + H2O <=> Deoxyguanosine + Orthophosphate (R01968, EC 3.1.3.5). Catalysed by 5'/3'-nucleotidase: surE; 5'-nucleotidase / UDP-sugar diphosphatase: ushA1, ushA3.
dGMP <=> dGDP. ATP + dGMP <=> ADP + dGDP (R02090, EC 2.7.4.8). Catalysed by guanylate kinase: gmk.
N6-Succino-2-amino-2'-deoxyadenylate => dZMP. N6-Succino-2-amino-2'-deoxyadenylate <=> dZMP + Fumarate (R12851, EC 4.3.2.2). Catalysed by adenylosuccinate lyase: purB.
dZMP => dZDP. dZMP + ATP <=> dZDP + ADP (R12852, EC 2.7.4.8). Catalysed by guanylate kinase: gmk.
dZDP => dZTP. dZDP + ATP <=> dZTP + ADP (R12853, EC 2.7.4.6). Catalysed by nucleoside-diphosphate kinase: DTL3_0296.
Deoxyguanosine <=> Guanine. Deoxyguanosine + Orthophosphate <=> Guanine + 2-Deoxy-D-ribose 1-phosphate (R01969, EC 2.4.2.1). Catalysed by purine-nucleoside phosphorylase: punA1, punA3.
GTP => GMP. GTP + H2O <=> GMP + Diphosphate (R00426, EC 3.6.1.9). Catalysed by nucleoside triphosphate diphosphatase: mazG.
GTP => Guanosine 3'-diphosphate 5'-triphosphate. ATP + GTP <=> AMP + Guanosine 3'-diphosphate 5'-triphosphate (R00429, EC 2.7.6.5). Catalysed by GTP diphosphokinase / guanosine-3',5'-bis(diphosphate) 3'-diphosphatase: DTL3_1390.
Guanosine 3',5'-bis(diphosphate) <=> GDP. Guanosine 3',5'-bis(diphosphate) + H2O <=> GDP + Diphosphate (R00336, EC 3.1.7.2). Catalysed by GTP diphosphokinase / guanosine-3',5'-bis(diphosphate) 3'-diphosphatase: DTL3_1390.
GTP => dGTP. GTP + Formate <=> dGTP + CO2 + H2O (R11633, EC 1.1.98.6). Catalysed by ribonucleoside-triphosphate reductase (formate): DTL3_0042.
IDP <=> ITP. ATP + IDP <=> ADP + ITP (R00722, EC 2.7.4.6). Catalysed by nucleoside-diphosphate kinase: DTL3_0296.
ITP => IMP. ITP + H2O <=> IMP + Diphosphate (R00720, EC 3.6.1.66). Catalysed by XTP/dITP diphosphohydrolase: DTL3_1368; nucleoside triphosphate diphosphatase: mazG.
ADP-ribose => D-Ribose 5-phosphate. ADP-ribose + H2O <=> AMP + D-Ribose 5-phosphate (R01054, EC 3.6.1.13, 3.6.1.-). Catalysed by ADP-ribose diphosphatase: DTL3_0007.
alpha-D-Ribose 1-phosphate <=> D-Ribose 5-phosphate (R01057, EC 5.4.2.2). Catalysed by phosphoglucomutase: DTL3_0887, pgcA (DTL3_1435).
XTP => Xanthosine 5'-phosphate. XTP + H2O <=> Xanthosine 5'-phosphate + Diphosphate (R02720, EC 3.6.1.66). Catalysed by XTP/dITP diphosphohydrolase: DTL3_1368.
dIDP <=> dITP. ATP + dIDP <=> ADP + dITP (R03530, EC 2.7.4.6). Catalysed by nucleoside-diphosphate kinase: DTL3_0296.
dITP => 2'-Deoxyinosine 5'-phosphate. dITP + H2O <=> 2'-Deoxyinosine 5'-phosphate + Diphosphate (R03531, EC 3.6.1.66). Catalysed by XTP/dITP diphosphohydrolase: DTL3_1368.
2',3'-Cyclic AMP => 3'-AMP. 2',3'-Cyclic AMP + H2O <=> 3'-AMP (R03537, EC 3.1.4.16). Catalysed by 2',3'-cyclic-nucleotide 2'-phosphodiesterase / 3'-nucleotidase: DTL3_1046.
3'-AMP => Adenosine. 3'-AMP + H2O <=> Adenosine + Orthophosphate (R01562, EC 3.1.3.6). Catalysed by 2',3'-cyclic-nucleotide 2'-phosphodiesterase / 3'-nucleotidase: DTL3_1046; 5'/3'-nucleotidase: surE.
2',3'-Cyclic GMP => Guanosine 3'-phosphate. 2',3'-Cyclic GMP + H2O <=> Guanosine 3'-phosphate (R05135, EC 3.1.4.16). Catalysed by 2',3'-cyclic-nucleotide 2'-phosphodiesterase / 3'-nucleotidase: DTL3_1046.
Guanosine 3'-phosphate => Guanosine. Guanosine 3'-phosphate + H2O <=> Guanosine + Orthophosphate (R02148, EC 3.1.3.6). Catalysed by 2',3'-cyclic-nucleotide 2'-phosphodiesterase / 3'-nucleotidase: DTL3_1046; 5'/3'-nucleotidase: surE.
Sulfate => Adenylyl sulfate. ATP + Sulfate <=> Diphosphate + Adenylyl sulfate (R00529, EC 2.7.7.4). Catalysed by sulfate adenylyltransferase: sat (DTL3_1219).
Adenylyl sulfate => 3'-Phosphoadenylyl sulfate. ATP + Adenylyl sulfate <=> ADP + 3'-Phosphoadenylyl sulfate (R00509, EC 2.7.1.25). Catalysed by adenylylsulfate kinase: cysC (DTL3_1246).

## Compounds on the reference map, across all species
ATP; ADP; CO2; Ammonia; AMP; GDP; Glycine; DNA; GTP; RNA; Glyoxylate; 3'-Phosphoadenylyl sulfate; Adenosine 3',5'-bisphosphate; Sulfate; L-Glutamine; ITP; Urea; IDP; D-Ribose 5-phosphate; 5-Phospho-alpha-D-ribose 1-diphosphate; IMP; dATP; GMP; Adenine; Carbamoyl phosphate; dADP; Oxalate; Adenosine; Adenylyl sulfate; Guanine; Hypoxanthine; dGTP; HCO3-; Inosine; ADP-ribose; Deoxyguanosine; dAMP; dGDP; dGMP; Urate; Xanthine; Guanosine; Allantoate; Deoxyadenosine; 3',5'-Cyclic AMP; (S)-Ureidoglycolate; alpha-D-Ribose 1-phosphate; Xanthosine 5'-phosphate; XTP; Oxalureate; 3',5'-Cyclic GMP; Guanosine 3',5'-bis(diphosphate); P1,P4-Bis(5'-adenosyl)tetraphosphate; P1,P4-Bis(5'-guanosyl) tetraphosphate; dIDP; dITP; 3'-AMP; Oxamate; Xanthosine; (S)-Ureidoglycine; (R)(-)-Allantoin; (S)-Allantoin; 2',3'-Cyclic AMP; N-Formiminoglycine; 5-Phosphoribosylamine; Aminoimidazole ribotide; Adenosine tetraphosphate; Inosine 5'-tetraphosphate; N6-(1,2-Dicarboxyethyl)-AMP; 5'-Phosphoribosylglycinamide; 5-Amino-4-imidazolecarboxyamide; 5'-Phosphoribosyl-N-formylglycinamide; P1,P4-Bis(5'-xanthosyl) tetraphosphate; Guanosine 3'-diphosphate 5'-triphosphate; 2-(Formamido)-N1-(5'-phosphoribosyl)acetamidine; 1-(5'-Phosphoribosyl)-5-amino-4-imidazolecarboxamide; 1-(5'-Phosphoribosyl)-5-formamido-4-imidazolecarboxamide; 1-(5-Phospho-D-ribosyl)-5-amino-4-imidazolecarboxylate; 1-(5'-Phosphoribosyl)-5-amino-4-(N-succinocarboxamide)-imidazole; 5-Aminoimidazole; Deoxyinosine; Urate-3-ribonucleoside; 5-Ureido-4-imidazole carboxylate; 5-Amino-4-imidazole carboxylate; Acetyl adenylate; Guanosine 3'-phosphate; 2',3'-Cyclic GMP; Imidazolone; 2'-Deoxyinosine 5'-phosphate; P1,P3-Bis(5'-adenosyl) triphosphate; 5'-Benzoylphosphoadenosine; 5'-Butyrylphosphoinosine; 5-Hydroxyisourate; 5-Hydroxy-2-oxo-4-ureido-2,5-dihydro-1H-imidazole-5-carboxylate; 5-Carboxyamino-1-(5-phospho-D-ribosyl)imidazole; N6-Succino-2-amino-2'-deoxyadenylate; dZMP; dZDP; dZTP; 8-Hydroxyadenine; 2,8-Dihydroxyadenine

## Modules complete in this genome
Adenine ribonucleotide biosynthesis, IMP => ADP,ATP (M00049)
Guanine ribonucleotide biosynthesis, IMP => GDP,GTP (M00050)
PRPP biosynthesis, ribose-5P => PRPP (M00005)

## Related pathways
Pentose phosphate pathway; Arginine biosynthesis; Alanine, aspartate and glutamate metabolism; Glycine, serine and threonine metabolism; Histidine metabolism; Glyoxylate and dicarboxylate metabolism; Thiamine metabolism; Riboflavin metabolism; Folate biosynthesis
